# Photosynthesis > photophosphorylation > photosystem II > LHC-II complex > component LHCb5

Organism: Zea mays
Source: MapMan bin assignment (PLAZA 5.0)

Genes assigned to this bin (2):
- LOC542320 (chlorophyll a/b-binding apoprotein CP26 precursor)
- LOC542716 (light harvesting chlorophyll a/b binding protein 5)

Identifier: 1.1.1.1.3
Parent bin: Photosynthesis > photophosphorylation > photosystem II > LHC-II complex
